Organism: Oryza alta
Source: MapMan bin assignment (PLAZA 5.0)

Writer component BMI1 (8):
GWHGAZTO015752, GWHGAZTO025620, GWHGAZTO026617, GWHGAZTO027140, GWHGAZTO067602, GWHGAZTO075563, GWHGAZTO076509, GWHGAZTO077012

Writer component RING1 (5):
GWHGAZTO035563, GWHGAZTO005483, GWHGAZTO057816, GWHGAZTO084476, GWHGAZTO064522

Component LHP1 (2):
GWHGAZTO008182, GWHGAZTO060294

LHP1-regulatory component ELP1 (2):
GWHGAZTO096707, GWHGAZTO050168

MapMan bin: Chromatin organisation > post-translational histone modification > PRC1 bifunctional histone ubiquitination and methylation reader complex > core components
Identifier: 12.3.6.1
Parent bin: Chromatin organisation > post-translational histone modification > PRC1 bifunctional histone ubiquitination and methylation reader complex
Child terms with annotated genes: Chromatin organisation > post-translational histone modification > PRC1 bifunctional histone ubiquitination and methylation reader complex > core components > modification writer component BMI1 (8); Chromatin organisation > post-translational histone modification > PRC1 bifunctional histone ubiquitination and methylation reader complex > core components > modification writer component RING1 (5); Chromatin organisation > post-translational histone modification > PRC1 bifunctional histone ubiquitination and methylation reader complex > core components > modification reader component LHP1 (2); Chromatin organisation > post-translational histone modification > PRC1 bifunctional histone ubiquitination and methylation reader complex > core components > LHP1-regulatory component ELP1 (2)
